One subsystem of EMBL GEMs Modestobacter caceresii KNN 45 2b, a genome-scale metabolic model of Modestobacter caceresii KNN 45 2b: 4 reactions and 8 genes.
The model file names no subsystems; reactions are grouped by the subsystem or pathway that their identifiers have in BiGG, VMH, KEGG or MetaCyc, so a group may be only a fragment of its pathway.

- H2O + (R)-S-Lactoylglutathione => Reduced glutathione + H+ + D-Lactate in the cytosol. Hydroxyacylglutathione hydrolase (EC 3.1.2.6), encoded by WP_036336374.1 or WP_052091173.1.
- H+ + D-Lactaldehyde + NADH <=> (R)-Propane-1,2-diol + NAD+ in the cytosol. Lacaldehyde reductase (R-propane-1,2-diol forming) (EC 1.1.1.77), no gene assigned.
- Dihydroxyacetone phosphate => Methylglyoxal + Phosphate in the cytosol. Methylglyoxal synthase (EC 4.2.3.3), encoded by WP_036332662.1 (can also be spontaneous).
- H+ + Methylglyoxal + NADPH => Acetol + NADP+ in the cytosol. Aldose reductase (methylglyoxal) (EC 1.1.1.-), encoded by WP_036332454.1 or WP_036334000.1 or WP_036335395.1 or WP_036335531.1 or WP_052091308.1.

Genes: WP_036332454.1, WP_036334000.1, WP_036335395.1, WP_036335531.1, WP_052091308.1, WP_036336374.1, WP_052091173.1, WP_036332662.1

Subsystem: Methylglyoxal Metabolism